26 > 5 > 3 > 4 > 2
Solanum tuberosum, MapMan bin assignment (Mercator4 v7, UniTato)

Identifier: 26.5.3.4.2
Parent bin: External stimuli response > temperature > cold response > ICE-CBF-COR cold acclimation signalling

Genes assigned to this bin (6):
Soltu.DM.03G016700 Soltu.DM.03G016710 Soltu.DM.03G016720 Soltu.DM.03G016730 Soltu.DM.03G016740 Soltu.DM.03G016750
